# DNA damage response > nucleotide excision repair (NER) > multi-functional TFIIh complex > core module > subunit SSL1

Organism: Lolium perenne
Source: MapMan bin assignment (PLAZA 5.0)

Genes assigned to this bin (1):
- V3.Lp_chr4_0G3776

Identifier: 14.6.3.2.2
Parent bin: DNA damage response > nucleotide excision repair (NER) > multi-functional TFIIh complex > core module
